MapMan bin: RNA processing > organelle machinery > RNA modification > rRNA methylation
Species: Oryza sativa ssp. indica
Database: MapMan bin assignment (PLAZA 5.0)
Identifier: 16.11.3.2
Parent bin: RNA processing > organelle machinery > RNA modification
Child terms with annotated genes: RNA processing > organelle machinery > RNA modification > rRNA methylation > rRNA methyltransferase (CMAL) (1)

RNA processing > organelle machinery > RNA modification > rRNA methylation > rRNA methyltransferase (CMAL) (1):
- OsR498G0202926700.01
